Organism: Anditalea andensis. Proteins placed by automatic annotation (unreviewed entries).

Sub-pathway: FMN from riboflavin (ATP route)
Step 1 of 1: riboflavin kinase (EC 2.7.1.26); FAD synthase (EC 2.7.7.2). Genes: EL17_08665 (A0A074KZ62)
  riboflavin + ATP = FMN + ADP + H(+) [RHEA:14357]
  FMN + ATP + H(+) = FAD + diphosphate [RHEA:17237]

Pathway: FMN biosynthesis (cofactor biosynthesis) in Anditalea andensis.
